One subsystem of EMBL GEMs Pseudarthrobacter sulfonivorans Ar51, a genome-scale metabolic model of Pseudarthrobacter sulfonivorans Ar51: 4 reactions and 1 gene.
The model file names no subsystems; reactions are grouped by the subsystem or pathway that their identifiers have in BiGG, VMH, KEGG or MetaCyc, so a group may be only a fragment of its pathway.

reaction | equation | compartment | EC | gene rule | PMID
FmnRD dependent monooxygenase  methanesulfonate | Methanesulfonate + O2 + Flavin mononucleotide reduced => Formaldehyde + FMN + H+ + H2O + Sulfite | cytosol | - | WP_058930182.1 | -
FMN dependent monooxygenase  butanesulfonate | O2 + Butanesulfonate + Flavin mononucleotide reduced => Butanal + FMN + H+ + H2O + Sulfite | cytosol | - | WP_058930182.1 | -
FMN dependent monooxygenase  hexanesulfonate | O2 + Flavin mononucleotide reduced + Hexanesulfonate => FMN + H+ + H2O + Sulfite + Hexanal | cytosol | - | WP_058930182.1 | -
FMN dependent monooxygenase  taurine | O2 + Taurine + Flavin mononucleotide reduced => FMN + H+ + H2O + Sulfite + Aminoacetaldehyde | cytosol | - | WP_058930182.1 | -

Subsystem: Phosphate and sulfur